DNA replication - Abyssicoccus albus
KEGG pathway sbac03030
Organism: Abyssicoccus albus (Prokaryotes > Bacteria > Bacilli > Abyssicoccus)
Projected from a reference pathway through KEGG orthologs, so not all of it need apply to this organism.
Class: Genetic Information Processing > Replication and repair

Genes
  BVH56_05890: hypothetical protein [K02337; EC 2.7.7.7]
  polC (BVH56_04915): PolC-type DNA polymerase III [K03763; EC 2.7.7.7]
  BVH56_08615: hypothetical protein [K02343; EC 2.7.7.7]
  BVH56_08570: hypothetical protein [K02341; EC 2.7.7.7]
  BVH56_03450: DNA polymerase III subunit delta [K02340; EC 2.7.7.7]
  BVH56_08880: DNA polymerase III subunit beta [K02338; EC 2.7.7.7]
  BVH56_08935: replicative DNA helicase [K02314; EC 5.6.2.3]
  BVH56_03600: DNA primase [K02316; EC 2.7.7.101]
  BVH56_01470: hypothetical protein [K03111]
  BVH56_05615: hypothetical protein [K03111]
  BVH56_08815: single-stranded DNA-binding protein [K03111]
  BVH56_04295: hypothetical protein [K03469; EC 3.1.26.4]
  BVH56_05000: ribonuclease HII [K03470; EC 3.1.26.4]
  BVH56_05750: ribonuclease HIII [K03471; EC 3.1.26.4]
  BVH56_05835: DNA polymerase I [K02335; EC 2.7.7.7]
  ligA (BVH56_02025): DNA ligase (NAD(+)) LigA [K01972; EC 6.5.1.2]
